Organism: Celeribacter indicus. Proteins placed by automatic annotation (unreviewed entries).

Sub-pathway: D-ribose 5-phosphate from beta-D-ribopyranose
Step 2 of 2: ribokinase (EC 2.7.1.15). Genes: rbsK (P73_0223, A0A0B5DMT1)
  D-ribose + ATP = D-ribose 5-phosphate + ADP + H(+) [RHEA:13697]

Pathway: D-ribose degradation (carbohydrate metabolism) in Celeribacter indicus.
